Organism: Micromonospora chersina. Proteins placed by automatic annotation (unreviewed entries).

Sub-pathway: UDP-N-acetyl-alpha-D-glucosamine from N-acetyl-alpha-D-glucosamine 1-phosphate
Step 1 of 1: UDP-N-acetylglucosamine diphosphorylase (EC 2.7.7.23); glucosamine-1-phosphate N-acetyltransferase (EC 2.3.1.157). Genes: glmU (GA0070603_3275, A0A1C6V6T4)
  N-acetyl-alpha-D-glucosamine 1-phosphate + UTP + H(+) = UDP-N-acetyl-alpha-D-glucosamine + diphosphate [RHEA:13509]
  alpha-D-glucosamine 1-phosphate + acetyl-CoA = N-acetyl-alpha-D-glucosamine 1-phosphate + CoA + H(+) [RHEA:13725]

Pathway: UDP-N-acetyl-alpha-D-glucosamine biosynthesis (nucleotide-sugar biosynthesis) in Micromonospora chersina.
